L-threonine degradation via oxydo-reductase pathway in Chryseobacterium potabilaquae

Class: Amino-acid degradation. Proteins placed by automatic annotation (unreviewed entries).

Sub-pathway: glycine from L-threonine
Step 2 of 2: glycine C-acetyltransferase (EC 2.3.1.29). Genes: kbl (CHRY9293_00047, A0A6N4X354)
  glycine + acetyl-CoA = (2S)-2-amino-3-oxobutanoate + CoA [RHEA:20736]
